Organism: Hymenobacter polaris. Proteins placed by automatic annotation (unreviewed entries).

Member: dTDP-4-dehydrorhamnose 3,5-epimerase (EC 5.1.3.13). Genes: rfbC (HHL22_10930, A0A7Y0AE72)
  dTDP-4-dehydro-6-deoxy-alpha-D-glucose = dTDP-4-dehydro-beta-L-rhamnose [RHEA:16969]
Member: dTDP-4-dehydrorhamnose reductase (EC 1.1.1.133). Genes: rfbD (HHL22_14630, A0A7Y0AFK4), HHL22_19605 (A0A7Y0AHY5)
  dTDP-beta-L-rhamnose + NADP(+) = dTDP-4-dehydro-beta-L-rhamnose + NADPH + H(+) [RHEA:21796]

Pathway: dTDP-L-rhamnose biosynthesis (carbohydrate biosynthesis) in Hymenobacter polaris.
